Vancomycin resistance - Pseudomonas chlororaphis PA23
KEGG pathway pch01502
Organism: Pseudomonas chlororaphis PA23 (Prokaryotes > Bacteria > other Gammaproteobacteria > Pseudomonas)
The steps and any description are KEGG's general ones. This genome's genes are matched to them by orthology.
Class: Human Diseases > Drug resistance: antimicrobial

Vancomycin (VCM) is a glycopeptide antibiotic agent that inhibits the synthesis of peptidolgycan in the production of bacterial cell walls. It is active in most Gram-positive bacteria and acts by binding to the D-Ala-D-Ala C-terminus of pentapeptide, thus blocking the addition of subunits to the peptidoglycan backbone. The resistance to VCM was first described among enterococci in the late 1980s in Europe. Subsequently, vancomycin-resistant enteococci (VRE) have been observed in many countries. The genes encoding resistance are carried on plasmids that can tranfer themselves from cell to cell and on tranponsons that can jump from plamids to the chromosome. Up to now, at least six resistance operon types are characterized, namely VanA, VanB, VanC, VanD, VanE and VanG. The VanA and VanB operons are detected on plasmids or in the chromosome, whereas the rest are found in the chromosome. In addition, Streptomyces, which is non-pathogenic, non-glycopeptide-producing actinomycete, also shows high-level resistance to VCM. In Streptomyces, novel genes (vanK and vanJ) are characterized with no counterparts found in the resistance clusters of pathogenic bacteria. The expression of vancomycin resistance pathway is induced by the VanS-VanR two component system, and D-Ala-D-Lac or D-Ala-D-Ser dipsipeptides are formed in place of D-Ala-D-Ala dipeptide. Thus, VCM cannot bind to pentadepsipeptide[D-Lac] or pentadepsipeptide[D-Ser]. The D-Ala-D-Lac variation shows high levels of resistance to VCM, especially in VanA type, wheras the D-Ala-D-Ser variation shows low levels of resistance. The modified pepidoglycan can interact with cross-linking enzymes (PBPs), thus cell wall is successfully formed.

Genes
  EY04_25645: D-alanine--D-alanine ligase [K01921; EC 6.3.2.4]
  EY04_26355: D-alanine--D-alanine ligase [K01921; EC 6.3.2.4]
  alr (EY04_30445): alanine racemase [K01775; EC 5.1.1.1]
  EY04_25675: UDP-N-acetylmuramoyl-tripeptide--D-alanyl-D-alanine ligase [K01929; EC 6.3.2.10]
  EY04_25670: phospho-N-acetylmuramoyl-pentapeptide-transferase [K01000; EC 2.7.8.13]
  murG (EY04_25655): UDP-diphospho-muramoylpentapeptide beta-N-acetylglucosaminyltransferase [K02563; EC 2.4.1.227]
